Prephenate biosynthesis in Plasmopara halstedii

Class: Metabolic intermediate biosynthesis. Proteins placed by automatic annotation (unreviewed entries).

Other members. Genes: A0A0P1A592
